Pathway: Glycine, serine and threonine metabolism - Pseudomonas zeae
KEGG pathway pze00260
Organism: Pseudomonas zeae (Prokaryotes > Bacteria > other Gammaproteobacteria > Pseudomonas)
Derived from the reference map by orthology, which does not show that the pathway is active here.
Class: Metabolism > Amino acid metabolism

[Betaine degradation, bacteria, betaine => pyruvate (module M00975, complete in this genome)]
1. Betaine => N,N-Dimethylglycine. Betaine + NADH + H+ + Oxygen <=> N,N-Dimethylglycine + NAD+ + Formaldehyde + H2O (R13016, EC 1.14.13.251). Catalysed by glycine betaine monooxygenase A: gbcA (HU754_027875); glycine betaine monooxygenase B: gbcB (HU754_027870).
2. N,N-Dimethylglycine => Sarcosine. N,N-Dimethylglycine + 2 Oxidized ferredoxin + H2O <=> Sarcosine + Formaldehyde + 2 Reduced ferredoxin + 2 H+ (R13028, EC 1.5.7.3). Catalysed by N,N-dimethylglycine/sarcosine dehydrogenase: dgcA (HU754_027910); N,N-dimethylglycine/sarcosine dehydrogenase ferredoxin subunit: dgcB (HU754_027905); N,N-dimethylglycine/sarcosine catabolism electron transfer flavoprotein subunit alpha: HU754_027900; N,N-dimethylglycine/sarcosine catabolism electron transfer flavoprotein subunit beta: HU754_027895.
3. Sarcosine => Glycine. Sarcosine + H2O + Oxygen <=> Glycine + Formaldehyde + Hydrogen peroxide (R00610, EC 1.5.3.1). Catalysed by sarcosine oxidase, subunit alpha: HU754_027835; sarcosine oxidase, subunit beta: HU754_027845; sarcosine oxidase, subunit delta: HU754_027840; sarcosine oxidase, subunit gamma: HU754_027830. Alternatively: Sarcosine + Tetrahydrofolate + Oxygen <=> Glycine + 5,10-Methylenetetrahydrofolate + Hydrogen peroxide (R12967, EC 1.5.3.24). Catalysed by sarcosine oxidase, subunit alpha: HU754_027835; sarcosine oxidase, subunit beta: HU754_027845; sarcosine oxidase, subunit delta: HU754_027840; sarcosine oxidase, subunit gamma: HU754_027830. Alternatively: Sarcosine + 2 Oxidized ferredoxin + H2O <=> Glycine + Formaldehyde + 2 Reduced ferredoxin + 2 H+ (R13029, EC 1.5.7.3). Catalysed by N,N-dimethylglycine/sarcosine dehydrogenase: dgcA; N,N-dimethylglycine/sarcosine dehydrogenase ferredoxin subunit: dgcB; N,N-dimethylglycine/sarcosine catabolism electron transfer flavoprotein subunit alpha: HU754_027900; N,N-dimethylglycine/sarcosine catabolism electron transfer flavoprotein subunit beta: HU754_027895.
4. Glycine <=> L-Serine. 5,10-Methylenetetrahydrofolate + Glycine + H2O <=> Tetrahydrofolate + L-Serine (R00945, EC 2.1.2.1). Catalysed by glycine hydroxymethyltransferase: HU754_009005, HU754_025905, HU754_027850.
5. L-Serine => Pyruvate. L-Serine <=> Pyruvate + Ammonia (R00220, EC 4.3.1.17, 4.3.1.19). Catalysed by L-serine dehydratase: HU754_006065, HU754_023190, HU754_027985; threonine dehydratase: ilvA (HU754_013665), ilvA (HU754_028685).

[Threonine biosynthesis, aspartate => homoserine => threonine (module M00018, complete in this genome)]
1. L-Aspartate => 4-Phospho-L-aspartate. ATP + L-Aspartate <=> ADP + 4-Phospho-L-aspartate (R00480, EC 2.7.2.4). Catalysed by aspartate kinase: HU754_022585.
2. 4-Phospho-L-aspartate => L-Aspartate 4-semialdehyde. L-Aspartate 4-semialdehyde + Orthophosphate + NADP+ <=> 4-Phospho-L-aspartate + NADPH + H+ (R02291, EC 1.2.1.11). Catalysed by aspartate-semialdehyde dehydrogenase: asd (HU754_019535).
3. L-Aspartate 4-semialdehyde <=> L-Homoserine. L-Homoserine + NAD+ <=> L-Aspartate 4-semialdehyde + NADH + H+ (R01773, EC 1.1.1.3). Catalysed by homoserine dehydrogenase: HU754_006660. Alternatively: L-Homoserine + NADP+ <=> L-Aspartate 4-semialdehyde + NADPH + H+ (R01775, EC 1.1.1.3). Catalysed by homoserine dehydrogenase: HU754_006660.
4. L-Homoserine => O-Phospho-L-homoserine. ATP + L-Homoserine <=> ADP + O-Phospho-L-homoserine (R01771, EC 2.7.1.39). Catalysed by phosphoserine / homoserine phosphotransferase: thrH (HU754_010375); homoserine kinase type II: HU754_001330.
5. O-Phospho-L-homoserine => L-Threonine. O-Phospho-L-homoserine + H2O <=> L-Threonine + Orthophosphate (R01466, EC 4.2.3.1). Catalysed by threonine synthase: thrC (HU754_006665).

[Serine biosynthesis, glycerate-3P => serine (module M00020, complete in this genome)]
1. 3-Phospho-D-glycerate <=> 3-Phosphonooxypyruvate. 3-Phospho-D-glycerate + NAD+ <=> 3-Phosphonooxypyruvate + NADH + H+ (R01513, EC 1.1.1.95). Catalysed by D-3-phosphoglycerate dehydrogenase / 2-oxoglutarate reductase: serA (HU754_028715).
2. 3-Phosphonooxypyruvate <=> O-Phospho-L-serine. O-Phospho-L-serine + 2-Oxoglutarate <=> 3-Phosphonooxypyruvate + L-Glutamate (R04173, EC 2.6.1.52). Catalysed by phosphoserine aminotransferase: serC (HU754_021555).
3. O-Phospho-L-serine => L-Serine. O-Phospho-L-serine + H2O <=> L-Serine + Orthophosphate (R00582, EC 3.1.3.3). Catalysed by phosphoserine phosphatase: serB (HU754_003625); phosphoserine / homoserine phosphotransferase: thrH.

[Betaine biosynthesis, choline => betaine (module M00555, complete in this genome)]
1. Choline => Betaine aldehyde. Choline + Acceptor <=> Betaine aldehyde + Reduced acceptor (R01025, EC 1.1.99.1). Catalysed by choline dehydrogenase: betA (HU754_028020).
2. Betaine aldehyde => Betaine. Betaine aldehyde + NAD+ + H2O <=> Betaine + NADH + 2 H+ (R02565, EC 1.2.1.8). Catalysed by betaine-aldehyde dehydrogenase: HU754_023590, betB (HU754_028015). Alternatively: Betaine aldehyde + NADP+ + H2O <=> Betaine + NADPH + 2 H+ (R02566, EC 1.2.1.8). Catalysed by betaine-aldehyde dehydrogenase: HU754_023590, betB.

[Glycine cleavage system (module M00621, complete in this genome)]
1. Glycine + Lipoylprotein <=> [Protein]-S8-aminomethyldihydrolipoyllysine + CO2 (R03425, EC 1.4.4.2). Catalysed by glycine cleavage system P protein (glycine dehydrogenase): gcvP (HU754_023185), gcvP (HU754_028900).
2. [Protein]-S8-aminomethyldihydrolipoyllysine + Tetrahydrofolate <=> Dihydrolipoylprotein + 5,10-Methylenetetrahydrofolate + Ammonia (R04125, EC 2.1.2.10). Catalysed by glycine cleavage system T protein (aminomethyltransferase): gcvT (HU754_023195), gcvT (HU754_028915).
3. Dihydrolipoylprotein => Lipoylprotein. Dihydrolipoylprotein + NAD+ <=> Lipoylprotein + NADH + H+ (R03815, EC 1.8.1.4). Catalysed by dihydrolipoyl dehydrogenase: lpdA (HU754_000835), lpdA (HU754_009630), lpdA (HU754_012065).
4. From the substrate of step 2: Glycine + Tetrahydrofolate => Ammonia + 5,10-Methylenetetrahydrofolate. Glycine + Tetrahydrofolate + NAD+ <=> 5,10-Methylenetetrahydrofolate + Ammonia + CO2 + NADH + H+ (R01221, EC 1.4.1.27). Catalysed by glycine cleavage system P protein (glycine dehydrogenase): gcvP; dihydrolipoyl dehydrogenase: lpdA; glycine cleavage system T protein (aminomethyltransferase): gcvT; glycine cleavage system H protein: gcvH (HU754_023180), gcvH (HU754_028910).

[Cysteine biosynthesis, homocysteine + serine => cysteine (module M00338, complete in this genome)]
1. L-Serine + L-Homocysteine => L-Cystathionine. L-Serine + L-Homocysteine <=> L-Cystathionine + H2O (R01290, EC 4.2.1.22). Catalysed by cystathionine beta-synthase: HU754_017525.
2. L-Cystathionine <=> L-Cysteine. L-Cystathionine + H2O <=> L-Cysteine + Ammonia + 2-Oxobutanoate (R01001, EC 4.4.1.1). Catalysed by cystathionine gamma-lyase: HU754_017530.

[Further reactions]
- L-Aspartate 4-semialdehyde => L-2,4-Diaminobutanoate. L-Glutamate + L-Aspartate 4-semialdehyde <=> 2-Oxoglutarate + L-2,4-Diaminobutanoate (R06977, EC 2.6.1.76). Catalysed by diaminobutyrate-2-oxoglutarate transaminase: HU754_020905.
- L-Threonine <=> Glycine. L-Threonine <=> Glycine + Acetaldehyde (R00751, EC 4.1.2.48). Catalysed by threonine aldolase: ltaE (HU754_022595), HU754_027860.
- Aminoacetone => Methylglyoxal. Aminoacetone + H2O + Oxygen <=> Methylglyoxal + Ammonia + Hydrogen peroxide (R02529, EC 1.4.3.4). Catalysed by monoamine oxidase: HU754_028225.
- Glycine <=> L-Allothreonine. L-Allothreonine <=> Glycine + Acetaldehyde (R06171, EC 4.1.2.48). Catalysed by threonine aldolase: ltaE, HU754_027860.
- L-Allothreonine => L-2-Amino-3-oxobutanoic acid. L-Allothreonine + NADP+ <=> L-2-Amino-3-oxobutanoic acid + NADPH + H+ (R10851, EC 1.1.1.381). Catalysed by 3-hydroxy acid dehydrogenase / malonic semialdehyde reductase: HU754_004210.
- L-Threonine => 2-Oxobutanoate. L-Threonine <=> 2-Oxobutanoate + Ammonia (R00996, EC 4.3.1.19). Catalysed by threonine dehydratase: ilvA.
- L-Serine <=> D-Serine (R00589, EC 5.1.1.10). Catalysed by amino-acid racemase: HU754_016080.
- L-Serine => L-Cysteine. L-Serine + Hydrogen sulfide <=> L-Cysteine + H2O (R00891, EC 4.2.1.22). Catalysed by cystathionine beta-synthase: HU754_017525.
- L-Serine => Phosphatidylserine. CDP-diacylglycerol + L-Serine <=> CMP + Phosphatidylserine (R01800, EC 2.7.8.8). Catalysed by CDP-diacylglycerol---serine O-phosphatidyltransferase: pssA (HU754_015480); CDP-diacylglycerol---serine O-phosphatidyltransferase: pssA (HU754_025410).
- L-Serine => L-Tryptophan. L-Serine + Indoleglycerol phosphate <=> L-Tryptophan + D-Glyceraldehyde 3-phosphate + H2O (R02722, EC 4.2.1.20). Catalysed by tryptophan synthase alpha chain: trpA (HU754_001555); tryptophan synthase beta chain: trpB (HU754_001550).
- D-Glycerate <=> Hydroxypyruvate. D-Glycerate + NAD+ <=> Hydroxypyruvate + NADH + H+ (R01388, EC 1.1.1.29, 1.1.1.81). Catalysed by glycerate dehydrogenase: HU754_024965; glyoxylate/hydroxypyruvate/2-ketogluconate reductase: HU754_006145.
- D-Glycerate <=> Hydroxypyruvate. D-Glycerate + NADP+ <=> Hydroxypyruvate + NADPH + H+ (R01392, EC 1.1.1.79, 1.1.1.81). Catalysed by glyoxylate/hydroxypyruvate/2-ketogluconate reductase: HU754_006145.
- D-Glycerate => 2-Phospho-D-glycerate. D-Glycerate + ATP <=> 2-Phospho-D-glycerate + ADP (R08572, EC 2.7.1.165). Catalysed by glycerate 2-kinase: HU754_013570; glycerate 2-kinase: HU754_009520.
- 2-Phospho-D-glycerate <=> 3-Phospho-D-glycerate (R01518, EC 5.4.2.12). Catalysed by 2,3-bisphosphoglycerate-independent phosphoglycerate mutase: gpmI (HU754_002780).

[Modules complete in this genome]
- Serine biosynthesis, glycerate-3P => serine (M00020)
- Cysteine biosynthesis, homocysteine + serine => cysteine (M00338)
- Threonine biosynthesis, aspartate => homoserine => threonine (M00018)
- Betaine biosynthesis, choline => betaine (M00555)
- Glycine cleavage system (M00621)
- Betaine degradation, bacteria, betaine => pyruvate (M00975)
